Moorena producens PAL-8-15-08-1

Carbohydrate-active enzymes of this genome, by CAZy family (locus or protein name [GenBank protein]).
Taxonomy ID: 1458985
Lineage: cellular organisms; Bacteria; Bacillati; Cyanobacteriota/Melainabacteria group; Cyanobacteriota; Cyanophyceae; Coleofasciculales; Coleofasciculaceae; Moorena; Moorena producens
Glycoside Hydrolases (GH) in 31 proteins; GlycosylTransferases (GT) in 162 proteins; Polysaccharide Lyases (PL) in 1 proteins; Carbohydrate Esterases (CE) in 5 proteins; Carbohydrate-Binding Modules (CBM) in 7 proteins

GH1
  BJP34_26610 [AOX02537.1]
GH3
  BJP34_29655 [AOX03056.1]
GH8
  BJP34_13325 [AOX04282.1]
GH9
  BJP34_06265 [AOW99107.1]
  BJP34_32600 [AOX03543.1]
GH10
  BJP34_17445 [AOX04366.1]
  BJP34_07705 [AOW99356.1]
  BJP34_10770 [AOW99869.1]
GH13
  BJP34_23235 [AOX01955.1]
GH18
  BJP34_03295 [AOW98603.1]
GH19
  BJP34_33060 [AOX03619.1]
GH23
  BJP34_07260 [AOX04172.1]
  BJP34_22275 [AOX01796.1]
GH24
  BJP34_19005 [AOX04399.1]
GH38
  BJP34_18660 [AOX01192.1]
GH50
  BJP34_32725 [AOX03565.1]
GH57
  BJP34_28480 [AOX02853.1]
  BJP34_03435 [AOW98624.1]
GH65
  BJP34_23515 [AOX02001.1]
GH74
  BJP34_00195 [AOW98065.1]
GH77
  BJP34_25875 [AOX02414.1]
GH100
  BJP34_18300 [AOX04387.1]
GH102
  BJP34_22835 [AOX01890.1]
GH104
  BJP34_22450 [AOX01827.1]
GH116
  BJP34_06730 [AOW99186.1]
GH133
  BJP34_18305 (fragment) [AOX01134.1]
GH176
  BJP34_23505 [AOX01999.1]
GHnc
  BJP34_18310 [AOX01135.1]
  BJP34_18265 [AOX01128.1]
  BJP34_27550 [AOX02698.1]
GT1
  BJP34_17520 (fragment) [AOX01003.1]
  BJP34_17525 (fragment) [AOX01004.1]
  BJP34_10275 [AOW99789.1]
  BJP34_16040 [AOX04340.1]
  BJP34_04255 [AOW98767.1]
GT2
  BJP34_00160 [AOX04050.1]
  BJP34_00180 [AOW98063.1]
  BJP34_31840 [AOX03424.1]
  BJP34_16515 [AOX00832.1]
  BJP34_24180 [AOX02122.1]
  BJP34_00145 [AOW98058.1]
  BJP34_13745 [AOX04294.1]
  BJP34_30780 [AOX03244.1]
  BJP34_19425 [AOX01319.1]
  BJP34_13540 [AOX00341.1]
  BJP34_10930 [AOW99897.1]
  BJP34_25260 [AOX04517.1]
  BJP34_30305 [AOX03163.1]
  BJP34_11060 [AOW99918.1]
  BJP34_32295 [AOX03490.1]
  BJP34_17505 [AOX01000.1]
  BJP34_29240 [AOX02983.1]
  BJP34_17470 [AOX00993.1]
  BJP34_06605 [AOW99163.1]
  BJP34_13315 [AOX00303.1]
  BJP34_03510 [AOW98637.1]
  BJP34_35015 [AOX03948.1]
  BJP34_07745 [AOW99364.1]
  BJP34_24185 [AOX02123.1]
  BJP34_22245 [AOX01792.1]
  BJP34_20590 [AOX01523.1]
  BJP34_21095 [AOX01601.1]
  BJP34_22935 [AOX01906.1]
  BJP34_02455 [AOW98457.1]
  BJP34_01190 [AOW98240.1]
  BJP34_10345 [AOW99800.1]
  BJP34_20755 [AOX01547.1]
  BJP34_24705 [AOX02213.1]
  BJP34_18045 [AOX01090.1]
  BJP34_20580 [AOX04425.1]
  BJP34_30785 [AOX03245.1]
  BJP34_29255 [AOX02986.1]
  BJP34_32985 [AOX03605.1]
  BJP34_21130 [AOX01608.1]
  BJP34_10890 [AOW99891.1]
  BJP34_05905 [AOW99041.1]
  BJP34_10205 [AOW99777.1]
  BJP34_26890 [AOX02587.1]
  BJP34_22670 [AOX01866.1]
  BJP34_17465 [AOX04367.1]
  BJP34_10315 [AOX04236.1]
  BJP34_26910 [AOX04545.1]
  BJP34_32610 [AOX03545.1]
  BJP34_09000 [AOW99574.1]
  BJP34_25800 [AOX02401.1]
  BJP34_24215 [AOX02129.1]
  BJP34_10360 [AOW99802.1]
  BJP34_13535 [AOX00340.1]
  BJP34_32615 [AOX03546.1]
  BJP34_26870 [AOX02583.1]
  BJP34_00155 [AOW98060.1]
  BJP34_26855 [AOX02580.1]
  BJP34_21090 [AOX04443.1]
  BJP34_31835 [AOX03423.1]
  BJP34_00185 [AOW98064.1]
  BJP34_10375 [AOW99803.1]
GT2+GT2
  BJP34_13545 [AOX00342.1]
GT2+GT4
  BJP34_26680 [AOX02550.1]
GT4
  BJP34_32310 [AOX03492.1]
  BJP34_21075 [AOX01600.1]
  BJP34_07725 [AOW99360.1]
  BJP34_30670 [AOX03224.1]
  BJP34_17475 [AOX00994.1]
  BJP34_05295 [AOX04136.1]
  BJP34_26895 [AOX02588.1]
  BJP34_27345 [AOX02662.1]
  BJP34_09010 (fragment) [AOW99576.1]
  BJP34_24250 [AOX02136.1]
  BJP34_35150 [AOX03973.1]
  BJP34_34980 [AOX03942.1]
  BJP34_23510 [AOX02000.1]
  BJP34_29155 [AOX02968.1]
  BJP34_12200 [AOX00106.1]
  BJP34_12260 [AOX00118.1]
  BJP34_33820 [AOX04679.1]
  BJP34_23520 [AOX02002.1]
  BJP34_34035 [AOX03787.1]
  BJP34_01825 [AOW98351.1]
  BJP34_10405 [AOW99809.1]
  BJP34_24195 [AOX02125.1]
  BJP34_06710 [AOW99182.1]
  BJP34_24155 [AOX02118.1]
  BJP34_17920 [AOX01065.1]
  BJP34_17530 [AOX01005.1]
  BJP34_32360 [AOX03501.1]
  BJP34_02115 [AOW98400.1]
  BJP34_35030 [AOX03950.1]
  BJP34_16170 [AOX00773.1]
  BJP34_20585 [AOX01522.1]
  BJP34_35035 [AOX03951.1]
  BJP34_19075 [AOX01259.1]
  BJP34_35005 [AOX03946.1]
  BJP34_12240 [AOX00114.1]
  BJP34_24160 [AOX04498.1]
  BJP34_26955 [AOX02597.1]
  BJP34_16335 [AOX00802.1]
  BJP34_21060 [AOX01597.1]
  BJP34_21105 [AOX01603.1]
  BJP34_35020 [AOX04698.1]
  BJP34_17490 [AOX00997.1]
  BJP34_24170 [AOX02120.1]
  BJP34_19060 [AOX01256.1]
  BJP34_17480 [AOX00995.1]
  BJP34_18030 [AOX01087.1]
  BJP34_27010 [AOX04548.1]
  BJP34_22700 [AOX01872.1]
  BJP34_09005 (fragment) [AOW99575.1]
  BJP34_19070 [AOX01258.1]
  BJP34_22055 [AOX01761.1]
  BJP34_30330 [AOX03167.1]
  BJP34_17495 [AOX00998.1]
  BJP34_30005 [AOX03114.1]
  BJP34_06130 [AOW99081.1]
  BJP34_17500 [AOX00999.1]
  BJP34_19305 [AOX01297.1]
  BJP34_30770 [AOX03242.1]
  BJP34_27425 [AOX02675.1]
  BJP34_19055 [AOX01255.1]
  BJP34_32305 [AOX03491.1]
  BJP34_18040 [AOX01089.1]
GT5
  BJP34_08815 [AOW99541.1]
GT6
  BJP34_10365 (fragment) [AOX04237.1]
GT9
  BJP34_16430 [AOX00816.1]
GT11
  BJP34_10370 [AOX04238.1]
GT14
  BJP34_24210 (fragment) [AOX02128.1]
  BJP34_24205 (fragment) [AOX02127.1]
GT19
  BJP34_27380 [AOX04558.1]
GT26
  BJP34_00120 [AOW98053.1]
  BJP34_20960 [AOX01580.1]
GT28
  BJP34_03800 [AOW98685.1]
GT35
  BJP34_34490 [AOX03863.1]
GT39
  BJP34_27695 [AOX02722.1]
GT41
  BJP34_19955 [AOX01411.1]
GT41+GT2
  BJP34_05300 [AOW98942.1]
GT51
  BJP34_30275 [AOX04602.1]
  BJP34_24445 [AOX02170.1]
  BJP34_23785 [AOX04492.1]
  BJP34_07400 [AOW99305.1]
GT75
  BJP34_10385 [AOW99805.1]
GT88
  BJP34_03055 (fragment) [AOW98560.1]
GT94
  BJP34_07710 [AOW99357.1]
GT119
  BJP34_01620 [AOW98313.1]
  BJP34_25290 [AOX02315.1]
GT121
  BJP34_28385 [AOX02836.1]
GTnc
  BJP34_03250 [AOW98594.1]
  BJP34_16005 [AOX00746.1]
  BJP34_02920 [AOW98535.1]
  BJP34_10355 [AOW99801.1]
  BJP34_02915 [AOW98534.1]
  BJP34_35175 [AOX03977.1]
PL11
  BJP34_09055 [AOX04208.1]
CE3
  BJP34_10510 [AOW99825.1]
CE4
  BJP34_02510 [AOW98468.1]
  BJP34_31390 [AOX03346.1]
CE9
  BJP34_06030 [AOW99063.1]
CE11
  BJP34_27400 (fragment) [AOX02670.1]
CBM48+GH13
  BJP34_30710 [AOX03231.1]
CBM50
  BJP34_23940 [AOX02082.1]
  BJP34_21230 [AOX04446.1]
  BJP34_08600 [AOW99503.1]
  BJP34_09155 [AOW99601.1]
  BJP34_23575 [AOX02012.1]
CBM96+CBM96
  BJP34_11720 [AOX00035.1]